Organism: Beta vulgaris subsp. vulgaris
Source: MapMan bin assignment (MapMan store resource 534)

Genes assigned to this bin (3):
- bv2_028440_dfjn
- bv5_109790_yksn
- bv9_208370_cpuq

MapMan bin: RNA processing > RNA homeostasis > Exosome complex > associated co-factor activities > exoribonuclease (RRP6L)
Identifier: 16.4.2.2.1
Parent bin: RNA processing > RNA homeostasis > Exosome complex > associated co-factor activities
